# Sphingolipid metabolism - Panthera uncia (snow leopard)
KEGG pathway puc00600
Organism: Panthera uncia (snow leopard) (Eukaryotes > Animals > Mammals > Carnivora)
Projected from a reference pathway through KEGG orthologs, so not all of it need apply to this organism.
Class: Metabolism > Lipid metabolism

Sphingosine biosynthesis (module M00099, complete in this genome):
1) Palmitoyl-CoA => 3-Dehydrosphinganine. Palmitoyl-CoA + L-Serine <=> 3-Dehydrosphinganine + CoA + CO2 (R01281, EC 2.3.1.50). Catalysed by serine palmitoyltransferase: SPTLC1 (125929894), SPTLC2 (125909303), SPTLC3 (125936824).
2) 3-Dehydrosphinganine => Sphinganine. Sphinganine + NADP+ <=> 3-Dehydrosphinganine + NADPH + H+ (R02978, EC 1.1.1.102). Catalysed by 3-dehydrosphinganine reductase: KDSR (125914479).
3) Sphinganine => Dihydroceramide. Acyl-CoA + Sphinganine <=> CoA + Dihydroceramide (R06517, EC 2.3.1.291, 2.3.1.297, 2.3.1.298, 2.3.1.299). Catalysed by sphingoid base N-stearoyltransferase: CERS1 (125929270); sphingoid base N-palmitoyltransferase: CERS6 (125911857), CERS5 (125920235); very-long-chain ceramide synthase: CERS2 (125912119), CERS4 (125928957); very-long-chain ceramide synthase / ultra-long-chain ceramide synthase: CERS3 (125910240).
4) Dihydroceramide => N-Acylsphingosine. Dihydroceramide + 2 Ferrocytochrome b5 + Oxygen + 2 H+ <=> N-Acylsphingosine + 2 Ferricytochrome b5 + 2 H2O (R06519, EC 1.14.19.17). Catalysed by sphingolipid 4-desaturase/C4-monooxygenase: DEGS1 (125925066), DEGS2 (125909178).
5) N-Acylsphingosine => Sphingosine. N-Acylsphingosine + H2O <=> Fatty acid + Sphingosine (R01494, EC 3.5.1.23). Catalysed by alkaline ceramidase: ACER2 (125914646), ACER1 (125928914); acid ceramidase: ASAH1 (125923438); neutral ceramidase: ASAH2 (125933188).

Lactosylceramide biosynthesis (module M00066, complete in this genome):
1) N-Acylsphingosine => Glucosylceramide. UDP-glucose + N-Acylsphingosine <=> UDP + Glucosylceramide (R01497, EC 2.4.1.80). Catalysed by ceramide glucosyltransferase: UGCG (125926721).
2) Glucosylceramide => Lactosylceramide. Glucosylceramide + UDP-alpha-D-galactose <=> Lactosylceramide + UDP (R03354, EC 2.4.1.274). Catalysed by beta-1,4-galactosyltransferase 6: B4GALT6 (125914277); beta-1,4-galactosyltransferase 5: B4GALT5 (125936496).

Sphingosine degradation (module M00100, complete in this genome):
1) Sphingosine => Sphingosine 1-phosphate. Sphingosine + ATP <=> Sphingosine 1-phosphate + ADP (R01926, EC 2.7.1.91). Catalysed by sphingosine kinase: SPHK2 (125915605), 125917403, 125917407.
2) Sphingosine 1-phosphate => Ethanolamine phosphate. Sphingosine 1-phosphate <=> Ethanolamine phosphate + Hexadecenal (R06516, EC 4.1.2.27). Catalysed by sphinganine-1-phosphate aldolase: SGPL1 (125933270).

Sulfoglycolipids biosynthesis, ceramide/1-alkyl-2-acylglycerol => sulfatide/seminolipid (module M00067, complete in this genome):
1) N-Acylsphingosine => Galactosylceramide. UDP-alpha-D-galactose + N-Acylsphingosine <=> UDP + Galactosylceramide (R01500, EC 2.4.1.47). Catalysed by ceramide galactosyltransferase: UGT8 (125923047).
2) Galactosylceramide => Sulfatide. 3'-Phosphoadenylyl sulfate + Galactosylceramide <=> Adenosine 3',5'-bisphosphate + Sulfatide (R04017, EC 2.8.2.11). Catalysed by galactosylceramide sulfotransferase: GAL3ST1 (125913952).
3) New starting compound: 1-Alkyl-2-acylglycerol => Galactosyl-1-alkyl-2-acylglycerol. 1-Alkyl-2-acylglycerol + UDP-alpha-D-galactose <=> Galactosyl-1-alkyl-2-acylglycerol + UDP (R10804, EC 2.4.1.47). Catalysed by ceramide galactosyltransferase: UGT8.
4) Galactosyl-1-alkyl-2-acylglycerol => Seminolipid. 3'-Phosphoadenylyl sulfate + Galactosyl-1-alkyl-2-acylglycerol <=> Adenosine 3',5'-bisphosphate + Seminolipid (R10805, EC 2.8.2.11). Catalysed by galactosylceramide sulfotransferase: GAL3ST1.

Further reactions:
* Dihydroceramide => Sphinganine. Dihydroceramide + H2O <=> Fatty acid + Sphinganine (R06518, EC 3.5.1.23). Catalysed by dihydroceramidase: ACER3 (125937714); acid ceramidase: ASAH1; neutral ceramidase: ASAH2.
* Sphinganine => Sphinganine 1-phosphate. ATP + Sphinganine <=> ADP + Sphinganine 1-phosphate (R02976, EC 2.7.1.91). Catalysed by sphingosine kinase: SPHK2, 125917403, 125917407.
* Sphinganine 1-phosphate => Ethanolamine phosphate. Sphinganine 1-phosphate <=> Ethanolamine phosphate + Hexadecanal (R02464, EC 4.1.2.27). Catalysed by sphinganine-1-phosphate aldolase: SGPL1.
* Sphinganine 1-phosphate => Sphinganine. Sphinganine 1-phosphate + H2O <=> Sphinganine + Orthophosphate (R06520, EC 3.1.3.4). Catalysed by phospholipid phosphatase: 125918374, 125918376, PLPP1 (125935219), PLPP3 (125912557); sphingosine-1-phosphate phosphatase 1: SGPP1 (125909442); sphingosine-1-phosphate phosphotase 2: SGPP2 (125911741).
* Phytoceramide => Phytosphingosine. Phytoceramide + H2O <=> Fatty acid + Phytosphingosine (R06528, EC 3.5.1.23). Catalysed by acid ceramidase: ASAH1; neutral ceramidase: ASAH2.
* N-Acylsphingosine => Ceramide 1-phosphate. ATP + N-Acylsphingosine <=> ADP + Ceramide 1-phosphate (R01495, EC 2.7.1.138). Catalysed by ceramide kinase: CERK (125919719).
* Ceramide 1-phosphate => N-Acylsphingosine. Ceramide 1-phosphate + H2O <=> N-Acylsphingosine + Orthophosphate (R06522, EC 3.1.3.4). Catalysed by phospholipid phosphatase: 125918374, 125918376, PLPP1, PLPP3; sphingosine-1-phosphate phosphatase 1: SGPP1; sphingosine-1-phosphate phosphotase 2: SGPP2.
* Galactosylceramide => N-Acylsphingosine. Galactosylceramide + H2O <=> D-Galactose + N-Acylsphingosine (R03617, EC 3.2.1.46). Catalysed by galactosylceramidase: GALC (125909279).
* Sphingomyelin => N-Acylsphingosine. Sphingomyelin + H2O <=> N-Acylsphingosine + Choline phosphate (R02541, EC 3.1.4.12). Catalysed by sphingomyelin phosphodiesterase: SMPD1 (125936827); sphingomyelin phosphodiesterase 2: SMPD2 (125938785); sphingomyelin phosphodiesterase 3: SMPD3 (125916608); sphingomyelin phosphodiesterase 4: 125917742, 125917743; ectonucleotide pyrophosphatase/phosphodiesterase family member 7: 125926199, ENPP7 (125927629).
* N-Acylsphingosine <=> Sphingomyelin. N-Acylsphingosine + Phosphatidylcholine <=> Sphingomyelin + 1,2-Diacyl-sn-glycerol (R08969, EC 2.7.8.27). Catalysed by sphingomyelin synthase / ceramide phosphoethanolamine synthase / phosphatidylethanolamine phospholipase C: SGMS2 (125923002), SGMS1 (125933184).
* N-Acylsphingosine => Ceramide phosphoethanolamine. Phosphatidylethanolamine + N-Acylsphingosine <=> Ceramide phosphoethanolamine + 1,2-Diacyl-sn-glycerol (R13541, EC 2.7.8.48). Catalysed by sphingomyelin synthase / ceramide phosphoethanolamine synthase / phosphatidylethanolamine phospholipase C: SGMS2, SGMS1.
* Digalactosylceramide => Galactosylceramide. Digalactosylceramide + H2O <=> Galactosylceramide + D-Galactose (R04019, EC 3.2.1.22). Catalysed by alpha-galactosidase: GLA (125931832).
* Sulfatide => Galactosylceramide. Sulfatide + H2O <=> Galactosylceramide + Sulfate (R04856, EC 3.1.6.8). Catalysed by arylsulfatase A: ARSA (125919755).
* Digalactosylceramide => Digalactosylceramide sulfate. 3'-Phosphoadenylyl sulfate + Digalactosylceramide <=> Adenosine 3',5'-bisphosphate + Digalactosylceramide sulfate (R05105, EC 2.8.2.11). Catalysed by galactosylceramide sulfotransferase: GAL3ST1.
* Sphingosine => N-Acylsphingosine. Acyl-CoA + Sphingosine <=> CoA + N-Acylsphingosine (R01496, EC 2.3.1.291, 2.3.1.297, 2.3.1.298, 2.3.1.299). Catalysed by sphingoid base N-stearoyltransferase: CERS1; sphingoid base N-palmitoyltransferase: CERS6, CERS5; very-long-chain ceramide synthase: CERS2, CERS4; very-long-chain ceramide synthase / ultra-long-chain ceramide synthase: CERS3.
* Sphingosine => Psychosine. UDP-alpha-D-galactose + Sphingosine <=> UDP + Psychosine (R01928, EC 2.4.1.47). Catalysed by ceramide galactosyltransferase: UGT8.
* Psychosine => Sphingosine. Psychosine + H2O <=> D-Galactose + Sphingosine (R13179, EC 3.2.1.46). Catalysed by galactosylceramidase: GALC.
* Glucosylceramide => N-Acylsphingosine. Glucosylceramide + H2O <=> D-Glucose + N-Acylsphingosine (R01498, EC 3.2.1.45). Catalysed by glucosylceramidase: GBA1 (125925702); non-lysosomal glucosylceramidase: GBA2 (125919409).
* Lactosylceramide => Glucosylceramide. Lactosylceramide + H2O <=> Glucosylceramide + D-Galactose (R03355, EC 3.2.1.23). Catalysed by beta-galactosidase: GLB1 (125921461).
* Lactosylceramide => Lactosylceramide sulfate. 3'-Phosphoadenylyl sulfate + Lactosylceramide <=> Adenosine 3',5'-bisphosphate + Lactosylceramide sulfate (R12960, EC 2.8.2.11). Catalysed by galactosylceramide sulfotransferase: GAL3ST1.
* Lactosylceramide sulfate => Lactosylceramide. Lactosylceramide sulfate + H2O <=> Lactosylceramide + Sulfate (R12961, EC 3.1.6.8). Catalysed by arylsulfatase A: ARSA.
* Lactosylceramide sulfate => Gangliotriaosylceramide-II3 sulfate. UDP-N-acetyl-D-galactosamine + Lactosylceramide sulfate <=> UDP + Gangliotriaosylceramide-II3 sulfate (R12962, EC 2.4.1.92). Catalysed by (N-Acetylneuraminyl)-galactosylglucosylceramide N-acetylgalactosaminyltransferase: B4GALNT1 (125919254).
* Gangliotriaosylceramide-II3 sulfate => Lactosylceramide sulfate. Gangliotriaosylceramide-II3 sulfate + H2O <=> Lactosylceramide sulfate + N-Acetyl-D-galactosamine (R12963, EC 3.2.1.52). Catalysed by hexosaminidase: HEXA (125908933), HEXB (125935229).
* Sphingosine 1-phosphate => Sphingosine. Sphingosine 1-phosphate + H2O <=> Sphingosine + Orthophosphate (R06521, EC 3.1.3.4). Catalysed by phospholipid phosphatase: 125918374, 125918376, PLPP1, PLPP3; sphingosine-1-phosphate phosphatase 1: SGPP1; sphingosine-1-phosphate phosphotase 2: SGPP2.
* GM4 => Galactosylceramide. Galactosylceramide + N-Acetylneuraminate <=> GM4 + H2O (R04018, EC 3.2.1.18). Catalysed by sialidase-1: NEU1 (125938428); sialidase-2/3/4: NEU3 (125937551), NEU2 (125910932), NEU4 (125910970).
* Globoside => alpha-D-Galactosyl-(1->4)-beta-D-galactosyl-(1->4)-beta-D-glucosyl-(1<->1)-ceramide. alpha-D-Galactosyl-(1->4)-beta-D-galactosyl-(1->4)-beta-D-glucosyl-(1<->1)-ceramide + N-Acetyl-D-galactosamine <=> Globoside + H2O (R04184, EC 3.2.1.52). Catalysed by hexosaminidase: HEXA, HEXB.
* alpha-D-Galactosyl-(1->4)-beta-D-galactosyl-(1->4)-beta-D-glucosyl-(1<->1)-ceramide => Lactosylceramide. alpha-D-Galactosyl-(1->4)-beta-D-galactosyl-(1->4)-beta-D-glucosyl-(1<->1)-ceramide + H2O <=> D-Galactose + Lactosylceramide (R03618, EC 3.2.1.22). Catalysed by alpha-galactosidase: GLA.
* D-Galactosyl-N-acetyl-D-galactosaminyl-(N-acetylneuraminyl)-D-galactosyl-D-glucosylceramide => N-Acetyl-D-galactosaminyl-(N-acetylneuraminyl)-D-galactosyl-D-glucosylceramide. D-Galactosyl-N-acetyl-D-galactosaminyl-(N-acetylneuraminyl)-D-galactosyl-D-glucosylceramide + H2O <=> N-Acetyl-D-galactosaminyl-(N-acetylneuraminyl)-D-galactosyl-D-glucosylceramide + D-Galactose (R04633, EC 3.2.1.23). Catalysed by beta-galactosidase: GLB1.
* N-Acetyl-D-galactosaminyl-(N-acetylneuraminyl)-D-galactosyl-D-glucosylceramide => GM3. N-Acetyl-D-galactosaminyl-(N-acetylneuraminyl)-D-galactosyl-D-glucosylceramide + H2O <=> GM3 + N-Acetyl-D-galactosamine (R04586, EC 3.2.1.52). Catalysed by hexosaminidase: HEXA, HEXB.
* GM3 => Lactosylceramide. Lactosylceramide + N-Acetylneuraminate <=> GM3 + H2O (R03491, EC 3.2.1.18). Catalysed by sialidase-1: NEU1; sialidase-2/3/4: NEU3, NEU2, NEU4.
* GA1 => GA2. GA1 + H2O <=> GA2 + D-Galactose (R05112, EC 3.2.1.23). Catalysed by beta-galactosidase: GLB1.
* GA2 => Lactosylceramide. GA2 + H2O <=> Lactosylceramide + N-Acetyl-D-galactosamine (R03492, EC 3.2.1.52). Catalysed by hexosaminidase: HEXA, HEXB.
* D-Glucosylsphingosine => Sphingosine. D-Glucosylsphingosine + H2O <=> D-Glucose + Sphingosine (R13178, EC 3.2.1.45). Catalysed by glucosylceramidase: GBA1; non-lysosomal glucosylceramidase: GBA2.

Other genes on the map:
* GM2A (125934536): ganglioside GM2 activator [K12383]
* PSAP (125933271): prosaposin [K12382]

Compounds on the reference map, across all species:
L-Serine; Palmitoyl-CoA; N-Acylsphingosine; Sphingosine; Ethanolamine phosphate; Sphingomyelin; Sphinganine; Sphinganine 1-phosphate; Glucosylceramide; Lactosylceramide; Psychosine; Galactosylceramide; 3-Dehydrosphinganine; Ceramide 1-phosphate; D-Glucosylsphingosine; Globoside; Lactosylceramide sulfate; Sphingosyl-phosphocholine; GM3; alpha-D-Galactosyl-(1->4)-beta-D-galactosyl-(1->4)-beta-D-glucosyl-(1<->1)-ceramide; N-Acetyl-D-galactosaminyl-(N-acetylneuraminyl)-D-galactosyl-D-glucosylceramide; D-Galactosyl-N-acetyl-D-galactosaminyl-(N-acetylneuraminyl)-D-galactosyl-D-glucosylceramide; Ceramide 2-aminoethylphosphonate; Ceramide phosphoethanolamine; Sphingosine 1-phosphate; Sulfatide; Digalactosylceramide; Digalactosylceramide sulfate; GM4; GA2; GA1; Dihydroceramide; Phytosphingosine; Phytoceramide; Gangliotriaosylceramide-II3 sulfate

Modules complete in this genome:
* Lactosylceramide biosynthesis (M00066)
* Sphingosine biosynthesis (M00099)
* Sphingosine degradation (M00100)
* Sulfoglycolipids biosynthesis, ceramide/1-alkyl-2-acylglycerol => sulfatide/seminolipid (M00067)
* Ceramide biosynthesis (M00094)

Related pathways:
* Glycine, serine and threonine metabolism; Glycosphingolipid biosynthesis - lacto and neolacto series; Glycosphingolipid biosynthesis - globo and isoglobo series; Glycosphingolipid biosynthesis - ganglio series
